A KEGG organism pathway
Organism: Sulfitobacter dubius (Prokaryotes > Bacteria > Alphaproteobacteria > Sulfitobacter)
The steps and any description are KEGG's general ones. This genome's genes are matched to them by orthology.
Only part of this genome's gene assignments is listed here.

Reaction sequence 1 (genes listed for only part of it):
1. Sulfate <=> Adenylyl sulfate. ATP + Sulfate <=> Diphosphate + Adenylyl sulfate (R00529, EC 2.7.7.4). Catalysed by bifunctional enzyme CysN/CysC: cysN (R1T39_18875); sulfate adenylyltransferase subunit 2: cysD (R1T39_18870).
2. Adenylyl sulfate => 3'-Phosphoadenylyl sulfate. ATP + Adenylyl sulfate <=> ADP + 3'-Phosphoadenylyl sulfate (R00509, EC 2.7.1.25). Catalysed by bifunctional enzyme CysN/CysC: cysN.
3. 3'-Phosphoadenylyl sulfate => Sulfite. Thioredoxin + 3'-Phosphoadenylyl sulfate <=> Thioredoxin disulfide + Sulfite + Adenosine 3',5'-bisphosphate (R02021, EC 1.8.4.8). Catalysed by phosphoadenosine phosphosulfate reductase: R1T39_05155.
4. Sulfite <=> Hydrogen sulfide. Reaction R00858 or R00859.

Further reactions:
3-(Methylthio)propanoate => 3-(Methylthio)propanoyl-CoA. ATP + 3-(Methylthio)propanoate + CoA <=> AMP + Diphosphate + 3-(Methylthio)propanoyl-CoA (R10820, EC 6.2.1.44). Catalysed by 3-(methylthio)propionyl---CoA ligase: R1T39_03700.
L-Serine => O-Acetyl-L-serine. L-Serine + Acetyl-CoA <=> O-Acetyl-L-serine + CoA (R00586, EC 2.3.1.30). Catalysed by serine O-acetyltransferase: cysE (R1T39_01810).
Thiosulfate => Sulfate. Thiosulfate + 5 H2O + 8 Ferricytochrome c <=> 2 Sulfate + 8 Ferrocytochrome c + 10 H+ (R10151). Catalysed by L-cysteine S-thiosulfotransferase: soxA (R1T39_01525); L-cysteine S-thiosulfotransferase: soxX (R1T39_01510); S-sulfosulfanyl-L-cysteine sulfohydrolase: soxB (R1T39_01530); sulfane dehydrogenase subunit SoxC: soxC (R1T39_01535); sulfur-oxidizing protein SoxY: soxY (R1T39_01515); sulfur-oxidizing protein SoxZ: soxZ (R1T39_01520).
3'-Phosphoadenylyl sulfate => Adenylyl sulfate. 3'-Phosphoadenylyl sulfate + H2O <=> Adenylyl sulfate + Orthophosphate (R00508, EC 3.1.3.7). Catalysed by 3'(2'), 5'-bisphosphate nucleotidase: cysQ (R1T39_10480).
O-Succinyl-L-homoserine + Hydrogen sulfide => Succinate + L-Homocysteine. O-Succinyl-L-homoserine + Hydrogen sulfide <=> L-Homocysteine + Succinate (R01288, EC 2.5.1.48, 2.5.1.-). Catalysed by cystathionine gamma-synthase: R1T39_01015; O-succinylhomoserine sulfhydrylase: metZ (R1T39_05965).
Thiosulfate => Sulfite. Thiosulfate + Cyanide ion <=> Sulfite + Thiocyanate (R01931, EC 2.8.1.1). Catalysed by thiosulfate/3-mercaptopyruvate sulfurtransferase: sseA (R1T39_11915).
L-Homoserine => O-Succinyl-L-homoserine. Succinyl-CoA + L-Homoserine <=> CoA + O-Succinyl-L-homoserine (R01777, EC 2.3.1.46). Catalysed by homoserine O-succinyltransferase/O-acetyltransferase: metA (R1T39_04015).

The pathway described above: Sulfur metabolism - Sulfitobacter dubius
KEGG pathway sdub00920
Class: Metabolism > Energy metabolism

Sulfur is an essential element for life and the metabolism of organic sulfur compounds plays an important role in the global sulfur cycle. Sulfur occurs in various oxidation states ranging from +6 in sulfate to -2 in sulfide (H2S). Sulfate reduction can occur in both an energy consuming assimilatory pathway and an energy producing dissimilatory pathway. The assimilatory pathway, which is found in a wide range of organisms, produces reduced sulfur compounds for the biosynthesis of S-containing amino acids and does not lead to direct excretion of sulfide. In the dissimilatory pathway, which is restricted to obligatory anaerobic bacterial and archaeal lineages, sulfate (or sulfur) is the terminal electron acceptor of the respiratory chain producing large quantities of inorganic sulfide. Both pathways start from the activation of sulfate by reaction with ATP to form adenylyl sulfate (APS). In the assimilatory pathway APS is converted to 3'-phosphoadenylyl sulfate (PAPS) and then reduced to sulfite, and sulfite is further reduced to sulfide by the assimilatory sulfite reductase. In the dissimilatory pathway APS is directly reduced to sulfite, and sulfite is further reduced to sulfide by the dissimilatory sulfite reductase. The capacity for oxidation of sulfur is quite widespread among bacteria and archaea, comprising phototrophs and chemolithoautotrophs. The SOX (sulfur-oxidation) system is a well-known sulfur oxidation pathway and is found in both photosynthetic and non-photosynthetic sulfur-oxidizing bacteria. Green sulfur bacteria and purple sulfur bacteria carry out anoxygenic photosynthesis with reduced sulfur compounds such as sulfide and elemental sulfur, as well as thiosulfate (in some species with the SOX system), as the electron donor for photoautotrophic growth. In some chemolithoautotrophic sulfur oxidizers (such as Thiobacillus denitrificans), it has been suggested that dissimilatory sulfur reduction enzymes operate in the reverse direction, forming a sulfur oxidation pathway from sulfite to APS and then to sulfate.

Modules complete in this genome:
Cysteine biosynthesis, serine => cysteine (M00021)
Sulfur oxidation, SOX system, thiosulfate => sulfate (M00595)
